Organism: Mycolicibacterium peregrinum. Proteins placed by automatic annotation (unreviewed entries).

Sub-pathway: AMP from IMP
Step 1 of 2: adenylosuccinate synthase (EC 6.3.4.4). Genes: purA (EJD98_28765, A0A1X2B2Q2)
  IMP + L-aspartate + GTP = N(6)-(1,2-dicarboxyethyl)-AMP + GDP + phosphate + 2 H(+) [RHEA:15753]
Step 2 of 2: adenylosuccinate lyase (EC 4.3.2.2). Genes: EJD98_20690 (A0A4Z0HUB7)
  N(6)-(1,2-dicarboxyethyl)-AMP = fumarate + AMP [RHEA:16853]
  (2S)-2-[5-amino-1-(5-phospho-beta-D-ribosyl)imidazole-4-carboxamido]succinate = 5-amino-1-(5-phospho-beta-D-ribosyl)imidazole-4-carboxamide + fumarate [RHEA:23920]

Pathway: AMP biosynthesis via de novo pathway (purine metabolism) in Mycolicibacterium peregrinum.
